MapMan bin: RNA processing > pre-RNA splicing > U12-type-intron-specific minor spliceosome > U11 small nuclear ribonucleoprotein particle (snRNP)
Species: Physcomitrium patens
Database: MapMan bin assignment (MapMan store resource 542)
Identifier: 16.1.2.1
Parent bin: RNA processing > pre-RNA splicing > U12-type-intron-specific minor spliceosome
Child terms with annotated genes: RNA processing > pre-RNA splicing > U12-type-intron-specific minor spliceosome > U11 small nuclear ribonucleoprotein particle (snRNP) > protein factor (U11-35K) (1); RNA processing > pre-RNA splicing > U12-type-intron-specific minor spliceosome > U11 small nuclear ribonucleoprotein particle (snRNP) > protein factor (U11-48K) (1); RNA processing > pre-RNA splicing > U12-type-intron-specific minor spliceosome > U11 small nuclear ribonucleoprotein particle (snRNP) > protein factor (U11-59K) (1)

RNA processing > pre-RNA splicing > U12-type-intron-specific minor spliceosome > U11 small nuclear ribonucleoprotein particle (snRNP) > protein factor (U11-35K) (1):
- pp3c12_15180v3.1

RNA processing > pre-RNA splicing > U12-type-intron-specific minor spliceosome > U11 small nuclear ribonucleoprotein particle (snRNP) > protein factor (U11-48K) (1):
pp3c17_4760v3.1

RNA processing > pre-RNA splicing > U12-type-intron-specific minor spliceosome > U11 small nuclear ribonucleoprotein particle (snRNP) > protein factor (U11-59K) (1):
pp3c4_26280v3.1
